Transport, Outer Membrane in Psychroflexus sediminis DSM 19803
Subsystem of EMBL GEMs Psychroflexus sediminis DSM 19803, a genome-scale metabolic model of Psychroflexus sediminis DSM 19803. It holds 13 reactions and 3 genes.
The model file names no subsystems; reactions are grouped by the subsystem or pathway that their identifiers have in BiGG, VMH, KEGG or MetaCyc, so a group may be only a fragment of its pathway.

1. 3-methylbutanoic acid transport via diffusion (extracellular to periplasm) (3MBtex)
   3-Methylbutanoic acid [extracellular space] <-> 3-Methylbutanoic acid [periplasm]
   Genes: WP_093364710.1 or WP_093368067.1

2. Aerobactin secretion (to extracellular) (ARBTNtex)
   Aerobactin minus Fe3 [periplasm] + H+ [periplasm] -> H+ [cytosol] + Aerobactin minus Fe3 [extracellular space]

3. Aerobactin transport via ton system (extracellular) (ARBTNtonex)
   Aerobactin [extracellular space] + H+ [periplasm] -> H+ [cytosol] + Aerobactin [periplasm]

4. Arsenate transporter (extracellular to periplasm) (ASO4tex)
   Arsenate [extracellular space] <-> Arsenate [periplasm]
   Genes: WP_093364710.1 or WP_093368067.1

5. Fe-enterobactin transport via ton system (extracellular) (FEENTERtonex)
   Fe-enterobactin [extracellular space] + H+ [periplasm] -> H+ [cytosol] + Fe-enterobactin [periplasm]

6. Guanine transport via diffusion (extracellular to periplasm) (GUAtex)
   Guanine [extracellular space] <-> Guanine [periplasm]
   Genes: WP_093364710.1 or WP_093368067.1

7. Isobutyrate transport via diffusion (extracellular to periplasm) (IBTtex)
   Isobutyrate [extracellular space] <-> Isobutyrate [periplasm]
   Genes: WP_093364710.1 or WP_093368067.1

8. KDO(2)-lipid IV A transport via vector (periplasm to extracellular) (K2L4Atex)
   KDO(2)-lipid IV(A) [periplasm] -> KDO(2)-lipid IV(A) [extracellular space]

9. Oxalate:Formate antiporter (extracellular to periplasm) (OXFOtex)
   Oxalate [extracellular space] <-> Oxalate [periplasm]
   Genes: WP_093364710.1 or WP_093368067.1

10. Protoheme transport irreversible out via diffusion (periplasm to extracellular) (PHEMEtiex)
   Protoheme [periplasm] -> Protoheme [extracellular space]

11. Salmochelin S4 Fe III transport via ton system extracellular (SALCHS4FEtonex)
   H+ [periplasm] + Salmochelin-S4-Fe-III [extracellular space] -> H+ [cytosol] + Salmochelin-S4-Fe-III [periplasm]

12. Toluene  outer membrane porin transport (TOLtex)
   Toluene [extracellular space] <-> Toluene [periplasm]
   Genes: WP_093364710.1 or WP_093367972.1 or WP_093368067.1

13. Uridine transport via diffusion (extracellular to periplasm) (URItex)
   Uridine [extracellular space] <-> Uridine [periplasm]

Genes: WP_093364710.1, WP_093368067.1, WP_093367972.1